Organism: Homo sapiens
Category: Metabolite Pathway / Metabolic

Description
(6Z,9Z,12Z,15Z,18Z,21Z)-Tetracosa-6,9,12,15,18,21-hexaenoylcarnitine is an acylcarnitine. The general role of acylcarnitines is to transport acyl-groups, organic acids and fatty acids, from the cytoplasm into the mitochondria so that they can be broken down to produce energy. As part of this process, (6Z,9Z,12Z,15Z,18Z,21Z)-tetracosa-6,9,12,15,18,21-hexaenoic acid is first transported into the cell via the long-chain fatty acid transport protein 1 (FATP1). Once inside the cell it undergoes a reaction to form an acyl-CoA derivative called (6Z,9Z,12Z,15Z,18Z,21Z)-tetracosa-6,9,12,15,18,21-hexaenoyl-CoA. This reaction is facilitated by the long-chain fatty-acid CoA ligase 1 protein, which adds a CoA moiety to appropriate acyl groups. Many acyl-CoA groups will then further react with other zwitterionic compounds such as carnitine (to form acylcarnitines) and amino acids (to form acyl amides). The carnitine needed to form acylcarnitines inside the cell is transported into the cell by the organic cation/carnitine transporter 2. In forming an acylcarnitine derivative, (6Z,9Z,12Z,15Z,18Z,21Z)-tetracosa-6,9,12,15,18,21-hexaenoyl-CoA reacts with L-carnitine to form (6Z,9Z,12Z,15Z,18Z,21Z)-tetracosa-6,9,12,15,18,21-hexaenoylcarnitine. This reaction is catalyzed by carnitine O-palmitoyltransferase. This enzyme resides in the mitochondrial outer membrane. While this reaction takes place, the (6Z,9Z,12Z,15Z,18Z,21Z)-tetracosa-6,9,12,15,18,21-hexaenoylcarnitine is moved into the mitochondrial intermembrane space. Following the reaction, the newly synthesized acylcarnitine is transported into the mitochondrial matrix by a mitochondrial carnitine/acylcarnitine carrier protein found in the mitochondrial inner membrane. Once in the matrix, (6Z,9Z,12Z,15Z,18Z,21Z)-tetracosa-6,9,12,15,18,21-hexaenoylcarnitine can react with the carnitine O-palmitoyltransferase 2 enzyme found in the mitochondrial inner membrane to once again form (6Z,9Z,12Z,15Z,18Z,21Z)-tetracosa-6,9,12,15,18,21-hexaenoyl-CoA and L-carnitine. (6Z,9Z,12Z,15Z,18Z,21Z)-Tetracosa-6,9,12,15,18,21-hexaenoyl-CoA then enters into the mitochondrial beta-oxidation pathway to form aceytl-CoA. Acetyl-CoA can go on to enter the TCA cycle, or it can react with L-carnitine to form L-acetylcarnitine in a reaction catalyzed by Carnitine O-acetyltransferase. This reaction can occur in both directions, and L-acetylcarnitine and CoA can react to form acetyl-CoA and L-carnitine in certain circumstances. Finally, acetyl-CoA in the cytosol can be catalyzed by acetyl-CoA carboxylase 1 to form malonyl-CoA, which inhibits the action of carnitine O-palmitoyltransferase 1, thereby preventing (6Z,9Z,12Z,15Z,18Z,21Z)-tetracosa-6,9,12,15,18,21-hexaenoylcarnitine from forming and thereby preventing it from being transported into the mitochondria.

Proteins
Carnitine O-palmitoyltransferase 1, liver isoform (CPT1A, P50416); Long-chain fatty acid transport protein 1 (SLC27A1, Q6PCB7); Mitochondrial carnitine/acylcarnitine carrier protein (SLC25A20, O43772); Long-chain-fatty-acid--CoA ligase 1 (ACSL1, P33121); Acetyl-CoA carboxylase 1 (ACACA, Q13085); Malonyl-CoA decarboxylase, mitochondrial (MLYCD, O95822); Carnitine O-palmitoyltransferase 2, mitochondrial (CPT2, P23786); Carnitine O-acetyltransferase (CRAT, P43155); Transporter

Genes in the diagram
SLC22A5

Compounds and other labels in the diagram
Acetyl-CoA; Adenosine monophosphate; Adenosine triphosphate; Biotin; Carbon dioxide; Coenzyme A; Fatty Acids; L-Acetylcarnitine; L-Carnitine; Magnesium; Malonyl-CoA; Manganese; Pyrophosphate

Reactions among these elements
1. Malonyl-CoA => Acetyl-CoA + Carbon dioxide; catalyst: Malonyl-CoA decarboxylase, mitochondrial (MLYCD)
2. Acetyl-CoA + L-Carnitine <=> L-Acetylcarnitine + Coenzyme A; catalyst: Carnitine O-acetyltransferase (CRAT)
3. L-Acetylcarnitine + L-Carnitine => Acetyl-CoA + Coenzyme A; catalyst: Carnitine O-acetyltransferase (CRAT)
4. Acetyl-CoA => Malonyl-CoA; catalyst: Acetyl-CoA carboxylase 1 (ACACA)

References
PMID 1607358, PMID 8584017, PMID 14702039, PMID 12189492, PMID 7892212

Pathway: Acylcarnitine (6Z,9Z,12Z,15Z,18Z,21Z)-Tetracosa-6,9,12,15,18,21-hexaenoylcarnitine (SMP0124428, PW125884)